IMP biosynthesis via de novo pathway in Halomonas icarae

Class: Purine metabolism. Proteins placed by automatic annotation (unreviewed entries).

Sub-pathway: IMP from 5-formamido-1-(5-phospho-D-ribosyl)imidazole-4-carboxamide
Step 1 of 1: IMP cyclohydrolase (EC 3.5.4.10); phosphoribosylaminoimidazolecarboxamide formyltransferase (EC 2.1.2.3). Genes: purH (GRB80_01410, A0A7X4VWE0)
  IMP + H2O = 5-formamido-1-(5-phospho-D-ribosyl)imidazole-4-carboxamide [RHEA:18445]
  (6R)-10-formyltetrahydrofolate + 5-amino-1-(5-phospho-beta-D-ribosyl)imidazole-4-carboxamide = 5-formamido-1-(5-phospho-D-ribosyl)imidazole-4-carboxamide + (6S)-5,6,7,8-tetrahydrofolate [RHEA:22192]

Sub-pathway: N(1)-(5-phospho-D-ribosyl)glycinamide from 5-phospho-alpha-D-ribose 1-diphosphate
Step 1 of 2: amidophosphoribosyltransferase (EC 2.4.2.14). Genes: purF (GRB80_02100, A0A7X4VYY4)
  5-phospho-beta-D-ribosylamine + L-glutamate + diphosphate = 5-phospho-alpha-D-ribose 1-diphosphate + L-glutamine + H2O [RHEA:14905]
Step 2 of 2: phosphoribosylamine--glycine ligase (EC 6.3.4.13). Genes: purD (GRB80_12435, A0A7X4W0X6)
  5-phospho-beta-D-ribosylamine + glycine + ATP = N(1)-(5-phospho-beta-D-ribosyl)glycinamide + ADP + phosphate + H(+) [RHEA:17453]

Sub-pathway: N(2)-formyl-N(1)-(5-phospho-D-ribosyl)glycinamide from N(1)-(5-phospho-D-ribosyl)glycinamide (10-formyl THF route)
Step 1 of 1: phosphoribosylglycinamide formyltransferase 1 (EC 2.1.2.2). Genes: purN (GRB80_03475, A0A7X4VX43)
  N(1)-(5-phospho-beta-D-ribosyl)glycinamide + (6R)-10-formyltetrahydrofolate = N(2)-formyl-N(1)-(5-phospho-beta-D-ribosyl)glycinamide + (6S)-5,6,7,8-tetrahydrofolate + H(+) [RHEA:15053]

Sub-pathway: 5-amino-1-(5-phospho-D-ribosyl)imidazole from N(2)-formyl-N(1)-(5-phospho-D-ribosyl)glycinamide
Step 1 of 2: phosphoribosylformylglycinamidine synthase (EC 6.3.5.3). Genes: purL (GRB80_09955, A0A7X5AMT0)
  N(2)-formyl-N(1)-(5-phospho-beta-D-ribosyl)glycinamide + L-glutamine + ATP + H2O = 2-formamido-N(1)-(5-O-phospho-beta-D-ribosyl)acetamidine + L-glutamate + ADP + phosphate + H(+) [RHEA:17129]
Step 2 of 2: phosphoribosylformylglycinamidine cyclo-ligase (EC 6.3.3.1). Genes: purM (GRB80_03480, A0A7X4VX48)
  2-formamido-N(1)-(5-O-phospho-beta-D-ribosyl)acetamidine + ATP = 5-amino-1-(5-phospho-beta-D-ribosyl)imidazole + ADP + phosphate + H(+) [RHEA:23032]

Sub-pathway: 5-amino-1-(5-phospho-D-ribosyl)imidazole-4-carboxylate from 5-amino-1-(5-phospho-D-ribosyl)imidazole (N5-CAIR route)
Step 1 of 2: 5-(carboxyamino)imidazole ribonucleotide synthase (EC 6.3.4.18). Genes: purK (GRB80_07025, A0A7X4VYJ5)
  5-amino-1-(5-phospho-beta-D-ribosyl)imidazole + hydrogencarbonate + ATP = 5-carboxyamino-1-(5-phospho-D-ribosyl)imidazole + ADP + phosphate + 2 H(+) [RHEA:19317]
Step 2 of 2: 5-(carboxyamino)imidazole ribonucleotide mutase (EC 5.4.99.18). Genes: purE (GRB80_07030, A0A7X4VYK2)
  5-carboxyamino-1-(5-phospho-D-ribosyl)imidazole + H(+) = 5-amino-1-(5-phospho-D-ribosyl)imidazole-4-carboxylate [RHEA:13193]

Sub-pathway: 5-amino-1-(5-phospho-D-ribosyl)imidazole-4-carboxamide from 5-amino-1-(5-phospho-D-ribosyl)imidazole-4-carboxylate
Step 1 of 2: phosphoribosylaminoimidazolesuccinocarboxamide synthase (EC 6.3.2.6). Genes: purC (GRB80_12840, A0A7X4W0H8)
  5-amino-1-(5-phospho-D-ribosyl)imidazole-4-carboxylate + L-aspartate + ATP = (2S)-2-[5-amino-1-(5-phospho-beta-D-ribosyl)imidazole-4-carboxamido]succinate + ADP + phosphate + 2 H(+) [RHEA:22628]
Step 2 of 2: adenylosuccinate lyase (EC 4.3.2.2). Genes: purB (GRB80_02700, A0A7X4VXB0)
  N(6)-(1,2-dicarboxyethyl)-AMP = fumarate + AMP [RHEA:16853]
  (2S)-2-[5-amino-1-(5-phospho-beta-D-ribosyl)imidazole-4-carboxamido]succinate = 5-amino-1-(5-phospho-beta-D-ribosyl)imidazole-4-carboxamide + fumarate [RHEA:23920]

Sub-pathway: formate from 10-formyl-5,6,7,8-tetrahydrofolate
Step 1 of 1: formyltetrahydrofolate deformylase (EC 3.5.1.10). Genes: purU (GRB80_06195, A0A7X4VYA8), purU (GRB80_10380, A0A7X4W225)
  (6R)-10-formyltetrahydrofolate + H2O = (6S)-5,6,7,8-tetrahydrofolate + formate + H(+) [RHEA:19833]
